Purine metabolism - Mycobacterium kiyosense
KEGG pathway mky00230
Organism: Mycobacterium kiyosense (Prokaryotes > Bacteria > Actinomycetota > Mycobacterium)
The steps and any description are KEGG's general ones. This genome's genes are matched to them by orthology.
Only part of this genome's gene assignments is listed here.
Class: Metabolism > Nucleotide metabolism

## De novo purine biosynthesis, PRPP + glutamine => IMP (module M00048, complete in this genome)
Step 1: 5-Phospho-alpha-D-ribose 1-diphosphate + L-Glutamine => 5-Phosphoribosylamine. 5-Phosphoribosylamine + Diphosphate + L-Glutamate <=> L-Glutamine + 5-Phospho-alpha-D-ribose 1-diphosphate + H2O (R01072, EC 2.4.2.14). Catalysed by amidophosphoribosyltransferase: purF (IWGMT90018_55590).
Step 2: 5-Phosphoribosylamine => 5'-Phosphoribosylglycinamide. ATP + 5-Phosphoribosylamine + Glycine <=> ADP + Orthophosphate + 5'-Phosphoribosylglycinamide (R04144, EC 6.3.4.13). Catalysed by phosphoribosylamine---glycine ligase: purD (IWGMT90018_55980).
Step 3: 5'-Phosphoribosylglycinamide => 5'-Phosphoribosyl-N-formylglycinamide. 10-Formyltetrahydrofolate + 5'-Phosphoribosylglycinamide <=> Tetrahydrofolate + 5'-Phosphoribosyl-N-formylglycinamide (R04325, EC 2.1.2.2). Catalysed by phosphoribosylglycinamide formyltransferase 1: purN (IWGMT90018_52360). Alternatively: Formate + ATP + 5'-Phosphoribosylglycinamide <=> ADP + Orthophosphate + 5'-Phosphoribosyl-N-formylglycinamide (R06974, EC 6.3.1.21). Catalysed by phosphoribosylglycinamide formyltransferase 2: IWGMT90018_06860.
Step 4: 5'-Phosphoribosyl-N-formylglycinamide => 2-(Formamido)-N1-(5'-phosphoribosyl)acetamidine. ATP + 5'-Phosphoribosyl-N-formylglycinamide + L-Glutamine + H2O <=> ADP + Orthophosphate + 2-(Formamido)-N1-(5'-phosphoribosyl)acetamidine + L-Glutamate (R04463, EC 6.3.5.3). Catalysed by phosphoribosylformylglycinamidine synthase subunit PurS: purS (IWGMT90018_55770); phosphoribosylformylglycinamidine synthase subunit PurQ / glutaminase: purQ (IWGMT90018_55760); phosphoribosylformylglycinamidine synthase subunit PurL: purL (IWGMT90018_55650).
Step 5: 2-(Formamido)-N1-(5'-phosphoribosyl)acetamidine => Aminoimidazole ribotide. ATP + 2-(Formamido)-N1-(5'-phosphoribosyl)acetamidine <=> ADP + Orthophosphate + Aminoimidazole ribotide (R04208, EC 6.3.3.1). Catalysed by phosphoribosylformylglycinamidine cyclo-ligase: purM (IWGMT90018_55580).
Step 6: Aminoimidazole ribotide => 5-Carboxyamino-1-(5-phospho-D-ribosyl)imidazole. ATP + Aminoimidazole ribotide + HCO3- <=> ADP + Orthophosphate + 5-Carboxyamino-1-(5-phospho-D-ribosyl)imidazole (R07404, EC 6.3.4.18). Catalysed by 5-(carboxyamino)imidazole ribonucleotide synthase: purK (IWGMT90018_13000).
Step 7: 5-Carboxyamino-1-(5-phospho-D-ribosyl)imidazole <=> 1-(5-Phospho-D-ribosyl)-5-amino-4-imidazolecarboxylate (R07405, EC 5.4.99.18). Catalysed by 5-(carboxyamino)imidazole ribonucleotide mutase: purE (IWGMT90018_13010).
Step 8: 1-(5-Phospho-D-ribosyl)-5-amino-4-imidazolecarboxylate <=> 1-(5'-Phosphoribosyl)-5-amino-4-(N-succinocarboxamide)-imidazole. ATP + 1-(5-Phospho-D-ribosyl)-5-amino-4-imidazolecarboxylate + L-Aspartate <=> ADP + Orthophosphate + 1-(5'-Phosphoribosyl)-5-amino-4-(N-succinocarboxamide)-imidazole (R04591, EC 6.3.2.6). Catalysed by phosphoribosylaminoimidazole-succinocarboxamide synthase: purC (IWGMT90018_55880).
Step 9: 1-(5'-Phosphoribosyl)-5-amino-4-(N-succinocarboxamide)-imidazole <=> 1-(5'-Phosphoribosyl)-5-amino-4-imidazolecarboxamide. 1-(5'-Phosphoribosyl)-5-amino-4-(N-succinocarboxamide)-imidazole <=> Fumarate + 1-(5'-Phosphoribosyl)-5-amino-4-imidazolecarboxamide (R04559, EC 4.3.2.2). Catalysed by adenylosuccinate lyase: purB (IWGMT90018_55920).
Step 10: 1-(5'-Phosphoribosyl)-5-amino-4-imidazolecarboxamide => 1-(5'-Phosphoribosyl)-5-formamido-4-imidazolecarboxamide. 10-Formyltetrahydrofolate + 1-(5'-Phosphoribosyl)-5-amino-4-imidazolecarboxamide <=> Tetrahydrofolate + 1-(5'-Phosphoribosyl)-5-formamido-4-imidazolecarboxamide (R04560, EC 2.1.2.3). Catalysed by phosphoribosylaminoimidazolecarboxamide formyltransferase / IMP cyclohydrolase: purH (IWGMT90018_52350).
Step 11: 1-(5'-Phosphoribosyl)-5-formamido-4-imidazolecarboxamide <=> IMP. IMP + H2O <=> 1-(5'-Phosphoribosyl)-5-formamido-4-imidazolecarboxamide (R01127, EC 3.5.4.10). Catalysed by phosphoribosylaminoimidazolecarboxamide formyltransferase / IMP cyclohydrolase: purH.

## Guanine ribonucleotide biosynthesis, IMP => GDP,GTP (module M00050, complete in this genome)
Step 1: IMP => Xanthosine 5'-phosphate. IMP + NAD+ + H2O <=> Xanthosine 5'-phosphate + NADH + H+ (R01130, EC 1.1.1.205). Catalysed by IMP dehydrogenase: IWGMT90018_11470, guaB3 (IWGMT90018_11490).
Step 2: Xanthosine 5'-phosphate => GMP. ATP + Xanthosine 5'-phosphate + Ammonia <=> AMP + Diphosphate + GMP (R01230, EC 6.3.5.2). Catalysed by GMP synthase (glutamine-hydrolysing): IWGMT90018_11640. Alternatively: ATP + Xanthosine 5'-phosphate + L-Glutamine + H2O <=> AMP + Diphosphate + GMP + L-Glutamate (R01231, EC 6.3.5.2). Catalysed by GMP synthase (glutamine-hydrolysing): IWGMT90018_11640.
Step 3: GMP <=> GDP. ATP + GMP <=> ADP + GDP (R00332, EC 2.7.4.8). Catalysed by guanylate kinase: gmk (IWGMT90018_35820).
Step 4: GDP <=> GTP. ATP + GDP <=> ADP + GTP (R00330, EC 2.7.4.6). Catalysed by nucleoside-diphosphate kinase: IWGMT90018_20370.

## Adenine ribonucleotide biosynthesis, IMP => ADP,ATP (module M00049, complete in this genome)
Step 1: IMP => N6-(1,2-Dicarboxyethyl)-AMP. GTP + IMP + L-Aspartate <=> GDP + Orthophosphate + N6-(1,2-Dicarboxyethyl)-AMP (R01135, EC 6.3.4.4). Catalysed by adenylosuccinate synthase: purA (IWGMT90018_06840).
Step 2: N6-(1,2-Dicarboxyethyl)-AMP => AMP. N6-(1,2-Dicarboxyethyl)-AMP <=> Fumarate + AMP (R01083, EC 4.3.2.2). Catalysed by adenylosuccinate lyase: purB.
Step 3: AMP <=> ADP. ATP + AMP <=> 2 ADP (R00127, EC 2.7.4.3). Catalysed by adenylate kinase: adk (IWGMT90018_10680).
Step 4: ADP <=> ATP. ATP + NDP <=> ADP + Nucleoside triphosphate (R00331, EC 2.7.4.6). Catalysed by nucleoside-diphosphate kinase: IWGMT90018_20370.

## Deoxyribonucleotide biosynthesis, ADP/GDP/CDP/UDP => dATP/dGTP/dCTP/dUTP (module M00053, complete in this genome)
Step 1: ADP => dADP. dADP + Thioredoxin disulfide + H2O <=> Thioredoxin + ADP (R02017, EC 1.17.4.1). Catalysed by ribonucleoside-diphosphate reductase alpha chain: IWGMT90018_17590; ribonucleoside-diphosphate reductase beta chain: nrdB (IWGMT90018_05060), nrdF2 (IWGMT90018_17650).
Step 2: dADP <=> dATP. ATP + dADP <=> ADP + dATP (R01137, EC 2.7.4.6). Catalysed by nucleoside-diphosphate kinase: IWGMT90018_20370.
Step 3: New starting compound: GDP => dGDP. dGDP + Thioredoxin disulfide + H2O <=> GDP + Thioredoxin (R02019, EC 1.17.4.1). Catalysed by ribonucleoside-diphosphate reductase alpha chain: IWGMT90018_17590; ribonucleoside-diphosphate reductase beta chain: nrdB, nrdF2.
Step 4: dGDP <=> dGTP. ATP + dGDP <=> ADP + dGTP (R01857, EC 2.7.4.6). Catalysed by nucleoside-diphosphate kinase: IWGMT90018_20370.
Step 5: New starting compound: CDP => dCDP. dCDP + Thioredoxin disulfide + H2O <=> Thioredoxin + CDP (R02024, EC 1.17.4.1). Catalysed by ribonucleoside-diphosphate reductase alpha chain: IWGMT90018_17590; ribonucleoside-diphosphate reductase beta chain: nrdB, nrdF2.
Step 6: dCDP => dCTP. ATP + dCDP <=> ADP + dCTP (R02326, EC 2.7.4.6). Catalysed by nucleoside-diphosphate kinase: IWGMT90018_20370.
Step 7: New starting compound: UDP => dUDP. dUDP + Thioredoxin disulfide + H2O <=> Thioredoxin + UDP (R02018, EC 1.17.4.1). Catalysed by ribonucleoside-diphosphate reductase alpha chain: IWGMT90018_17590; ribonucleoside-diphosphate reductase beta chain: nrdB, nrdF2.
Step 8: dUDP => dUTP. ATP + dUDP <=> ADP + dUTP (R02331, EC 2.7.4.6). Catalysed by nucleoside-diphosphate kinase: IWGMT90018_20370.

## Further reactions
  Adenosine => Inosine. Adenosine + H2O <=> Inosine + Ammonia (R01560, EC 3.5.4.4). Catalysed by adenosine deaminase: add (IWGMT90018_12560); purine-nucleoside/S-methyl-5'-thioadenosine phosphorylase / adenosine deaminase: IWGMT90018_25340.
  Inosine <=> Hypoxanthine. Inosine + Orthophosphate <=> Hypoxanthine + alpha-D-Ribose 1-phosphate (R01863, EC 2.4.2.1). Catalysed by purine-nucleoside phosphorylase: punA (IWGMT90018_12640); purine-nucleoside/S-methyl-5'-thioadenosine phosphorylase / adenosine deaminase: IWGMT90018_25340.
  Guanosine <=> Guanine. Guanosine + Orthophosphate <=> Guanine + alpha-D-Ribose 1-phosphate (R02147, EC 2.4.2.1). Catalysed by purine-nucleoside phosphorylase: punA; purine-nucleoside/S-methyl-5'-thioadenosine phosphorylase / adenosine deaminase: IWGMT90018_25340.
  D-Ribose 5-phosphate => 5-Phospho-alpha-D-ribose 1-diphosphate. ATP + D-Ribose 5-phosphate <=> AMP + 5-Phospho-alpha-D-ribose 1-diphosphate (R01049, EC 2.7.6.1). Catalysed by ribose-phosphate pyrophosphokinase: prs (IWGMT90018_51380).
  1-(5'-Phosphoribosyl)-5-amino-4-imidazolecarboxamide <=> 5-Amino-4-imidazolecarboxyamide. 1-(5'-Phosphoribosyl)-5-amino-4-imidazolecarboxamide + Diphosphate <=> 5-Amino-4-imidazolecarboxyamide + 5-Phospho-alpha-D-ribose 1-diphosphate (R04378, EC 2.4.2.7). Catalysed by adenine phosphoribosyltransferase: apt (IWGMT90018_36630).
  Hypoxanthine => IMP. IMP + Diphosphate <=> Hypoxanthine + 5-Phospho-alpha-D-ribose 1-diphosphate (R01132, EC 2.4.2.8). Catalysed by hypoxanthine phosphoribosyltransferase: hpt (IWGMT90018_58160).
  Adenine <=> Deoxyadenosine. Deoxyadenosine + Orthophosphate <=> Adenine + 2-Deoxy-D-ribose 1-phosphate (R02557, EC 2.4.2.1). Catalysed by purine-nucleoside phosphorylase: punA.
  dAMP <=> dADP. ATP + dAMP <=> ADP + dADP (R01547, EC 2.7.4.3). Catalysed by adenylate kinase: adk.
  Deoxyadenosine => Deoxyinosine. Deoxyadenosine + H2O <=> Deoxyinosine + Ammonia (R02556, EC 3.5.4.4). Catalysed by adenosine deaminase: add.
  Deoxyinosine <=> Hypoxanthine. Deoxyinosine + Orthophosphate <=> Hypoxanthine + 2-Deoxy-D-ribose 1-phosphate (R02748, EC 2.4.2.1). Catalysed by purine-nucleoside phosphorylase: punA.
  AMP <=> Adenine. AMP + Diphosphate <=> Adenine + 5-Phospho-alpha-D-ribose 1-diphosphate (R00190, EC 2.4.2.7). Catalysed by adenine phosphoribosyltransferase: apt.
  Inosine => Hypoxanthine. Inosine + H2O <=> Hypoxanthine + D-Ribose (R01770, EC 3.2.2.1). Catalysed by purine nucleosidase: iunH (IWGMT90018_11720).
  Adenosine <=> AMP. ATP + Adenosine <=> ADP + AMP (R00185, EC 2.7.1.20). Catalysed by adenosine kinase: IWGMT90018_24840.
  Adenosine => Adenine. Adenosine + H2O <=> Adenine + D-Ribose (R01245, EC 3.2.2.1). Catalysed by purine nucleosidase: iunH.
  Adenosine <=> Adenine. Adenosine + Orthophosphate <=> Adenine + alpha-D-Ribose 1-phosphate (R01561, EC 2.4.2.1). Catalysed by purine-nucleoside phosphorylase: punA; purine-nucleoside/S-methyl-5'-thioadenosine phosphorylase / adenosine deaminase: IWGMT90018_25340.
  Xanthine => Xanthosine 5'-phosphate. Xanthosine 5'-phosphate + Diphosphate <=> Xanthine + 5-Phospho-alpha-D-ribose 1-diphosphate (R02142, EC 2.4.2.8). Catalysed by hypoxanthine phosphoribosyltransferase: hpt.
  Xanthosine => Xanthine. Xanthosine + H2O <=> Xanthine + D-Ribose (R02143, EC 3.2.2.1). Catalysed by purine nucleosidase: iunH.
  Xanthosine <=> Xanthine. Xanthosine + Orthophosphate <=> Xanthine + alpha-D-Ribose 1-phosphate (R02297, EC 2.4.2.1). Catalysed by purine-nucleoside phosphorylase: punA.
  ADP => P1,P4-Bis(5'-adenosyl)tetraphosphate. ADP + ATP <=> Orthophosphate + P1,P4-Bis(5'-adenosyl)tetraphosphate (R00126, EC 2.7.7.53). Catalysed by ATP adenylyltransferase: IWGMT90018_36890.
  ATP => AMP. ATP + H2O <=> AMP + Diphosphate (R00087, EC 3.6.1.9). Catalysed by nucleoside triphosphate diphosphatase: mazG (IWGMT90018_51320).
  ATP => 3',5'-Cyclic AMP. ATP <=> 3',5'-Cyclic AMP + Diphosphate (R00089, EC 4.6.1.1). Catalysed by adenylate cyclase: IWGMT90018_11250, cya (IWGMT90018_33220), IWGMT90018_50300, IWGMT90018_58470, IWGMT90018_61100.
  3',5'-Cyclic AMP => AMP. 3',5'-Cyclic AMP + H2O <=> AMP (R00191, EC 3.1.4.53). Catalysed by 3',5'-cyclic-AMP phosphodiesterase: cpdA (IWGMT90018_55630).
  GMP => IMP. IMP + Ammonia + NADP+ <=> GMP + NADPH + H+ (R01134, EC 1.7.1.7). Catalysed by GMP reductase: guaB1 (IWGMT90018_30090).
  Guanosine => Guanine. Guanosine + H2O <=> Guanine + D-Ribose (R01677, EC 3.2.2.1). Catalysed by purine nucleosidase: iunH.
  Guanine => GMP. GMP + Diphosphate <=> Guanine + 5-Phospho-alpha-D-ribose 1-diphosphate (R01229, EC 2.4.2.8). Catalysed by hypoxanthine phosphoribosyltransferase: hpt.
  dGTP => dGMP. dGTP + H2O <=> dGMP + Diphosphate (R01855, EC 3.6.1.-). Catalysed by XTP/dITP diphosphohydrolase: IWGMT90018_42360.
  dGMP <=> dGDP. ATP + dGMP <=> ADP + dGDP (R02090, EC 2.7.4.8). Catalysed by guanylate kinase: gmk.
  N6-Succino-2-amino-2'-deoxyadenylate => dZMP. N6-Succino-2-amino-2'-deoxyadenylate <=> dZMP + Fumarate (R12851, EC 4.3.2.2). Catalysed by adenylosuccinate lyase: purB.
  dZMP => dZDP. dZMP + ATP <=> dZDP + ADP (R12852, EC 2.7.4.8). Catalysed by guanylate kinase: gmk.
  dZDP => dZTP. dZDP + ATP <=> dZTP + ADP (R12853, EC 2.7.4.6). Catalysed by nucleoside-diphosphate kinase: IWGMT90018_20370.
  Deoxyguanosine <=> Guanine. Deoxyguanosine + Orthophosphate <=> Guanine + 2-Deoxy-D-ribose 1-phosphate (R01969, EC 2.4.2.1). Catalysed by purine-nucleoside phosphorylase: punA.
  GTP => GMP. GTP + H2O <=> GMP + Diphosphate (R00426, EC 3.6.1.9). Catalysed by nucleoside triphosphate diphosphatase: mazG.
  GTP => Guanosine 3'-diphosphate 5'-triphosphate. ATP + GTP <=> AMP + Guanosine 3'-diphosphate 5'-triphosphate (R00429, EC 2.7.6.5). Catalysed by GTP diphosphokinase / guanosine-3',5'-bis(diphosphate) 3'-diphosphatase: relA (IWGMT90018_36620).
  Guanosine 3'-diphosphate 5'-triphosphate <=> Guanosine 3',5'-bis(diphosphate). Guanosine 3'-diphosphate 5'-triphosphate + H2O <=> Guanosine 3',5'-bis(diphosphate) + Orthophosphate (R03409, EC 3.6.1.11, 3.6.1.40). Catalysed by exopolyphosphatase / guanosine-5'-triphosphate,3'-diphosphate pyrophosphatase: IWGMT90018_08260, IWGMT90018_51270.
  Guanosine 3',5'-bis(diphosphate) <=> GDP. Guanosine 3',5'-bis(diphosphate) + H2O <=> GDP + Diphosphate (R00336, EC 3.1.7.2). Catalysed by GTP diphosphokinase / guanosine-3',5'-bis(diphosphate) 3'-diphosphatase: relA.
  GTP => 3',5'-Cyclic GMP. GTP <=> 3',5'-Cyclic GMP + Diphosphate (R00434, EC 4.6.1.1). Catalysed by adenylate cyclase: IWGMT90018_11250, cya, IWGMT90018_50300, IWGMT90018_58470, IWGMT90018_61100.
  IDP <=> ITP. ATP + IDP <=> ADP + ITP (R00722, EC 2.7.4.6). Catalysed by nucleoside-diphosphate kinase: IWGMT90018_20370.
  ITP => IMP. ITP + H2O <=> IMP + Diphosphate (R00720, EC 3.6.1.66). Catalysed by XTP/dITP diphosphohydrolase: IWGMT90018_42360; nucleoside triphosphate diphosphatase: mazG.
  alpha-D-Ribose 1-phosphate <=> D-Ribose 5-phosphate (R01057, EC 5.4.2.2). Catalysed by phosphoglucomutase: pgmA (IWGMT90018_17080).
  XTP => Xanthosine 5'-phosphate. XTP + H2O <=> Xanthosine 5'-phosphate + Diphosphate (R02720, EC 3.6.1.66). Catalysed by XTP/dITP diphosphohydrolase: IWGMT90018_42360.
  dIDP <=> dITP. ATP + dIDP <=> ADP + dITP (R03530, EC 2.7.4.6). Catalysed by nucleoside-diphosphate kinase: IWGMT90018_20370.
  dITP => 2'-Deoxyinosine 5'-phosphate. dITP + H2O <=> 2'-Deoxyinosine 5'-phosphate + Diphosphate (R03531, EC 3.6.1.66). Catalysed by XTP/dITP diphosphohydrolase: IWGMT90018_42360.
  Sulfate => Adenylyl sulfate. ATP + Sulfate <=> Diphosphate + Adenylyl sulfate (R00529, EC 2.7.7.4). Catalysed by bifunctional enzyme CysN/CysC: cysNC (IWGMT90018_43290), IWGMT90018_48830; sulfate adenylyltransferase subunit 2: cysD (IWGMT90018_43300), IWGMT90018_48820.
  Adenylyl sulfate => 3'-Phosphoadenylyl sulfate. ATP + Adenylyl sulfate <=> ADP + 3'-Phosphoadenylyl sulfate (R00509, EC 2.7.1.25). Catalysed by bifunctional enzyme CysN/CysC: cysNC, IWGMT90018_48830.
  Adenylyl sulfate => P1,P4-Bis(5'-adenosyl)tetraphosphate. Adenylyl sulfate + ATP <=> Sulfate + P1,P4-Bis(5'-adenosyl)tetraphosphate (R01618, EC 2.7.7.53). Catalysed by ATP adenylyltransferase: IWGMT90018_36890.

## Modules complete in this genome
  De novo purine biosynthesis, PRPP + glutamine => IMP (M00048)
  Adenine ribonucleotide biosynthesis, IMP => ADP,ATP (M00049)
  Guanine ribonucleotide biosynthesis, IMP => GDP,GTP (M00050)
  Deoxyribonucleotide biosynthesis, ADP/GDP/CDP/UDP => dATP/dGTP/dCTP/dUTP (M00053)
  PRPP biosynthesis, ribose-5P => PRPP (M00005)
